Organism: Oropetium thomaeum
Source: MapMan bin assignment (PLAZA 5.0)

Genes assigned to this bin (1):
- Ot_Chr7_gn37810

MapMan bin: RNA processing > organelle machinery > plastidial mRNA stabilisation > ribonucleoprotein (CP33a)
Identifier: 16.11.2.3
Parent bin: RNA processing > organelle machinery > plastidial mRNA stabilisation
